One subsystem of EMBL GEMs Acinetobacter bouvetii DSM 14964 CIP 107468, a genome-scale metabolic model of Acinetobacter bouvetii DSM 14964 CIP 107468: 15 reactions and 17 genes.
The model file names no subsystems; reactions are grouped by the subsystem or pathway that their identifiers have in BiGG, VMH, KEGG or MetaCyc, so a group may be only a fragment of its pathway.

1. Alcohol dehydrogenase (ethanol, NADP), EC 1.1.1.1, 1.1.1.184, 1.1.1.2
   Ethanol + NADP+ ⇌ Acetaldehyde + H+ + NADPH  (cytosol)
   Genes: WP_005012296.1

2. Enolase, EC 4.2.1.11
   D-Glycerate 2-phosphate ⇌ H2O + Phosphoenolpyruvate  (cytosol)
   Genes: WP_005009302.1

3. Pyruvate kinase, EC 2.7.1.40
   ADP + H+ + Phosphoenolpyruvate → ATP + Pyruvate  (cytosol)
   Genes: WP_005012614.1

4. Pyruvate dehydrogenase, EC 2.3.1.12
   CoA + NAD+ + Pyruvate → Acetyl-CoA + CO2 + NADH  (cytosol)
   Genes: WP_005006739.1 and WP_005006741.1 and WP_005008263.1

5. Phosphoenolpyruvate synthase, EC 2.7.9.2
   ATP + H2O + Pyruvate → AMP + 2 H+ + Phosphoenolpyruvate + Phosphate  (cytosol)
   Genes: WP_005009174.1

6. Fructose-bisphosphate aldolase, EC 4.1.2.13
   D-Fructose 1,6-bisphosphate ⇌ Dihydroxyacetone phosphate + Glyceraldehyde 3-phosphate  (cytosol)
   Genes: WP_005010302.1

7. Triose-phosphate isomerase, EC 5.3.1.1
   Dihydroxyacetone phosphate ⇌ Glyceraldehyde 3-phosphate  (cytosol)
   Genes: WP_005013292.1

8. Glyceraldehyde-3-phosphate dehydrogenase, EC 1.2.1.59
   Glyceraldehyde 3-phosphate + NAD+ + Phosphate ⇌ 3-Phospho-D-glyceroyl phosphate + H+ + NADH  (cytosol)
   Genes: WP_004980374.1 or WP_005010952.1

9. Glyceraldehyde-3-phosphate dehydrogenase (NAD(P)+) (phosphorylating), EC 1.2.1.59
   3-Phospho-D-glyceroyl phosphate + H+ + NADPH → Glyceraldehyde 3-phosphate + NADP+ + Phosphate  (cytosol)
   Genes: WP_005010952.1

10. Phosphoglycerate kinase, EC 2.7.2.3
   3-Phospho-D-glycerate + ATP ⇌ 3-Phospho-D-glyceroyl phosphate + ADP  (cytosol)
   Genes: WP_005010307.1

11. Fructose-bisphosphatase, EC 3.1.3.11
   D-Fructose 1,6-bisphosphate + H2O → D-Fructose 6-phosphate + Phosphate  (cytosol)
   Genes: WP_005008665.1

12. Glucose 6 phosphate isomerase, EC 5.3.1.9
   Beta D glucose 6 phosphate ⇌ D-Fructose 6-phosphate  (cytosol)

13. Glucose-6-phosphate isomerase, EC 5.3.1.9
   D-Glucose 6-phosphate ⇌ D-Fructose 6-phosphate  (cytosol)
   Genes: WP_005012221.1

14. PEPCK re, EC 4.1.1.32
   GTP + Oxaloacetate → CO2 + GDP + Phosphoenolpyruvate  (cytosol)
   Genes: WP_005008321.1

15. Phosphoglycerate mutase, EC 5.4.2.12
   D-Glycerate 2-phosphate ⇌ 3-Phospho-D-glycerate  (cytosol)
   Genes: WP_005011252.1 or WP_005013407.1

Subsystem: Glycolysis / Gluconeogenesis